# Multi-process regulation > RAM (Regulation of Ace2 and Morphogenesis) signalling > protein kinase component (SIK1)

Organism: Physcomitrium patens
Source: MapMan bin assignment (PLAZA 5.0)

Genes assigned to this bin (1):
- LOC112288578 (serine/threonine-protein kinase 1)

Identifier: 27.12.3
Parent bin: Multi-process regulation > RAM (Regulation of Ace2 and Morphogenesis) signalling
